Fatty Acid Biosynthesis (SMP0448747, PW465712)

Organism: Escherichia coli O157:H7 str. Sakai
Category: Metabolite Pathway / Metabolic
Propagated by homology from PW000900

Proteins:
Pyruvate dehydrogenase

Genes in the diagram:
accA, accD, accC, accB, fabD, fabH, fabZ, fabI, fabA, fabB, fabG

Compounds and other labels in the diagram:
(3R)-3-Hydroxyacyl-[acyl-carrier protein] ; 2,3,4-saturated fatty acyl-[acp] ; 3-oxo-cis-Δ5-dodecenoyl-[acp] ; 3-Oxoacyl-[acyl-carrier protein]; a (3R)-hydroxy cis Δ5-dodecenoyl-[acp]; acetoacetyl-[acp]; Acetyl-CoA; Adenosine diphosphate; Adenosine triphosphate; a holo-[acyl-carrier protein]; a malonyl-[acp]; an (R)-3-hydroxydecanoyl-[acp] ; an acetyl-[acp]; a trans-Δ2-decenoyl-[acp] ; Carbon dioxide; cis-Δ3-decenoyl-ACP; cis-Δ5-dodecenoyl-[acp] ; Coenzyme A; Fatty acid; Hydrogen carbonate; Hydrogen Ion; Malonyl-CoA; NAD; NADH; NAD  H+; NADP; NADPH; Phosphate; trans-2-enoyl-[acyl-carrier protein]; trans-Δ3-cis-Δ5-dodecenoyl-[acp]; Water

Description:
The fatty acid biosynthesis starts from acetyl-CoA reacting either with a holo-[acp] through a 3-oxoacyl-[acp] synthase 3 resulting in an acetyl-[acp] or react with hydrogen carbonate through an ATP driven acetyl-CoA carboxylase resulting in a malonyl-CoA. Malonyl-CoA reacts with a holo-acp] through a malonyl-CoA-ACP transacylase resulting in a malonyl-[acp]. This compound can react with a KASI protein resulting in an acetyl-[acp]. A malonyl-[acp] can also react with an acetyl-[acp] through KASI and KASII or with acetyl-CoA through a beta-ketoacyl-ACP synthase to produce an acetoacetyl-[acp]. An acetoacetyl-[acp] is also known as a 3-oxoacyl-[acp]. A 3-oxoacyl-[acp] is reduced through a NDPH mediated 3-oxoacyl-[acp] reductase resulting in a (3R)-3-hydroxyacyl-[acp] (R3 hydroxydecanoyl-[acp]) which can either join the fatty acid metabolism, be dehydrated by an 3R-hydroxymyristoyl-[acp] dehydratase to produce a trans-2-enoyl-[acp] or be dehydrated by a hydroxydecanoyl-[acp] to produce a trans-delta2 decenoyl-[acp]. Trans-2-enoyl-[acp] is reduced by a NADH driven enoyl-[acp] reductase resulting in a 2,3,4-saturated fatty acyl-[acp]. This product then reacts with malonyl-[acp] through KASI and KASII resulting in a holo-acyl carrier protein and a 3- oxoacyl-[acp]. Trans-delta2 decenoyl-[acp] reacts with a 3-hydroxydecanoyl-[acp] dehydrase producing a cis-delta 3-decenoyl-ACP. This product then reacts with KASI to produce a 3-oxo-cis-delta5-dodecenoyl-[acp], which in turn is reduced by a NADPH driven 3-oxoacyl-[acp] resulting in a 3R-hydroxy cis delta5-dodecenoyl-acp. This product is dehydrated by a (3R)-hydroxymyristoyl-[acp] dehydratase resulting in a trans-delta 3- cis-delta 5-dodecenoyl-[acp] which in turn is reduced by a NADH driven enoyl-[acp] reductase resulting in a cis-delta5-dodecenoyl-acp which becomes a metabolite of fatty acid metabolism

References:
PMID 1355089, PMID 9339543, PMID 9278503, PMID 3040739, PMID 3040734, PMID 9205837, PMID 1682920, PMID 1370469, PMID 2660106, PMID 2575489, PMID 1339356, PMID 1314802, PMID 7700236, PMID 3076376, PMID 7768872, PMID 3549687, PMID 9013860, PMID 3277952